Selenocysteinyl-tRNA(Sec) biosynthesis in Aspergillus brasiliensis CBS 101740

Class: Aminoacyl-tRNA biosynthesis. Proteins placed by automatic annotation (unreviewed entries).

Other members. Genes: ASPBRDRAFT_184768 (A0A1L9UAU1), ASPBRDRAFT_38316 (A0A1L9UW76)
